Lipid A biosynthesis in Candidatus Heimdallarchaeota archaeon bin272

Genome GCA_020348965.1 (Asgardarchaeota); 1 of 9 orthologous groups present.

- LpxD, UDP-3-O-[3-hydroxymyristoyl] glucosamine N-acyltransferase (COG1044; EC 2.3.1.191): JSV04_00665 (UCE13701.1, 257 aa)
  a UDP-3-O-[(3R)-3-hydroxyacyl]-alpha-D-glucosamine + a (3R)-hydroxyacyl-[ACP] = a UDP-2-N,3-O-bis[(3R)-3-hydroxyacyl]-alpha-D-glucosamine + holo-[ACP] + H(+)
Not found in this genome: LpxA (COG1043), LpxC (COG0774), LpxB (COG0763), LpxK (COG1663), KdsA (COG2877), KdsB (COG1212), KdtA (COG1519), LpxP (COG1560)
